Organism: Eubacterium pyruvativorans. Proteins placed by automatic annotation (unreviewed entries).

Sub-pathway: cob(II)yrinate a,c-diamide from sirohydrochlorin (anaerobic route)
Step 6 of 10: cobalt-precorrin-5B (C(1))-methyltransferase (EC 2.1.1.195). Genes: cbiD (SAMN05216508_10141, A0A1I7EW08)
  Co-precorrin-5B + S-adenosyl-L-methionine = Co-precorrin-6A + S-adenosyl-L-homocysteine [RHEA:26285]
Step 10 of 10: cobyrinate a,c-diamide synthase (glutamine-hydrolyzing) (EC 6.3.5.11). Genes: cbiA (SAMN05216508_10134, A0A1I7EVS6)
  cob(II)yrinate + 2 L-glutamine + 2 ATP + 2 H2O = cob(II)yrinate a,c diamide + 2 L-glutamate + 2 ADP + 2 phosphate + 2 H(+) [RHEA:26289]

Sub-pathway: adenosylcobalamin from cob(II)yrinate a,c-diamide
Step 5 of 7: adenosylcobinamide-phosphate guanylyltransferase (EC 2.7.7.62); adenosylcobinamide kinase (EC 2.7.1.156). Genes: SAMN05216508_11121 (A0A1I7H1U0)
  adenosylcob(III)inamide phosphate + GTP + H(+) = adenosylcob(III)inamide-GDP + diphosphate [RHEA:22712]
  adenosylcob(III)inamide + ATP = adenosylcob(III)inamide phosphate + ADP + H(+) [RHEA:15769]
  adenosylcob(III)inamide + GTP = adenosylcob(III)inamide phosphate + GDP + H(+) [RHEA:15765]
Step 7 of 7: adenosylcobinamide-GDP ribazoletransferase (EC 2.7.8.26). Genes: cobS (SAMN05216508_11122, A0A1I7H1U9)
  alpha-ribazole + adenosylcob(III)inamide-GDP = adenosylcob(III)alamin + GMP + H(+) [RHEA:16049]
  alpha-ribazole 5'-phosphate + adenosylcob(III)inamide-GDP = adenosylcob(III)alamin 5'-phosphate + GMP + H(+) [RHEA:23560]

Not placed at a step:
Other members. Genes: SAMN05216508_10130 (A0A1I7EVK2), cobQ (SAMN05216508_10131, A0A1I7EVN4), cobD (SAMN05216508_10133, A0A1I7EVQ4), SAMN05216508_10135 (A0A1I7EVT2), SAMN05216508_10136 (A0A1I7EVU5), SAMN05216508_10137 (A0A1I7EVV6), SAMN05216508_10139 (A0A1I7EVY8), SAMN05216508_11123 (A0A1I7H1Z9)

Pathway: adenosylcobalamin biosynthesis (cofactor biosynthesis) in Eubacterium pyruvativorans.
